A KEGG organism pathway
Organism: Beta vulgaris (sugar beet) (Eukaryotes > Plants > Eudicots > Goosefoot family)
Derived from the reference map by orthology, which does not show that the pathway is active here.

## Reaction sequence 1
(1) Acetyl-CoA + Oxaloacetate <=> Citrate. Citrate + CoA <=> Acetyl-CoA + H2O + Oxaloacetate (R00351, EC 2.3.3.1). Catalysed by citrate synthase: 104903582, cit1 (104904585), 104890070.
(2) Citrate <=> cis-Aconitate. Citrate <=> cis-Aconitate + H2O (R01325, EC 4.2.1.3). Catalysed by aconitate hydratase: LOC104891689 (104891689).
(3) cis-Aconitate <=> Isocitrate. Isocitrate <=> cis-Aconitate + H2O (R01900, EC 4.2.1.3). Catalysed by aconitate hydratase: LOC104891689.
(4) Isocitrate => Glyoxylate. Isocitrate <=> Succinate + Glyoxylate (R00479, EC 4.1.3.1). Catalysed by isocitrate/methylisocitrate lyase: LOC104901757 (104901757).
(5) Acetyl-CoA + Glyoxylate <=> (S)-Malate. (S)-Malate + CoA <=> Acetyl-CoA + H2O + Glyoxylate (R00472, EC 2.3.3.9). Catalysed by malate synthase: 104893512.
(6) (S)-Malate <=> Oxaloacetate. (S)-Malate + NAD+ <=> Oxaloacetate + NADH + H+ (R00342, EC 1.1.1.37). Catalysed by malate dehydrogenase: 104905328, nr1 (104887939); malate dehydrogenase: LOC104908004 (104908004), LOC104891410 (104891410), LOC104895842 (104895842), LOC104894044 (104894044).

## Reaction sequence 2
(1) D-Ribulose 1,5-bisphosphate => 2-Phosphoglycolate + 3-Phospho-D-glycerate. D-Ribulose 1,5-bisphosphate + Oxygen <=> 3-Phospho-D-glycerate + 2-Phosphoglycolate (R03140, EC 4.1.1.39). Catalysed by ribulose-bisphosphate carboxylase small chain: 104906081, 104906059, 104906053, 104906047, 104886961.
(2) 2-Phosphoglycolate => Glycolate. 2-Phosphoglycolate + H2O <=> Glycolate + Orthophosphate (R01334, EC 3.1.3.18). Catalysed by phosphoglycolate phosphatase: 104900789, 104890185.
(3) Glycolate + Oxygen <=> Glyoxylate + Hydrogen peroxide (R00475, EC 1.1.3.15). Catalysed by (S)-2-hydroxy-acid oxidase: 104907357, 104883850, 104899721.
(4) Hydrogen peroxide => Oxygen. 2 Hydrogen peroxide <=> Oxygen + 2 H2O (R00009, EC 1.11.1.6). Catalysed by catalase: 104905650, 104905646.
(5) From the product of step 3: Glyoxylate + L-Glutamate => 2-Oxoglutarate + Glycine. Glycine + 2-Oxoglutarate <=> Glyoxylate + L-Glutamate (R00372, EC 2.6.1.4, 2.6.1.44). Catalysed by alanine-glyoxylate transaminase / serine-glyoxylate transaminase / serine-pyruvate transaminase: LOC104890063 (104890063); glutamate--glyoxylate aminotransferase: 104897276.
* Alternative to step 5: Glyoxylate => Glycine. L-Alanine + Glyoxylate <=> Pyruvate + Glycine (R00369, EC 2.6.1.44). Catalysed by alanine-glyoxylate transaminase / serine-glyoxylate transaminase / serine-pyruvate transaminase: LOC104890063; glutamate--glyoxylate aminotransferase: 104897276.
(6) Glycine => L-Serine. 5,10-Methylenetetrahydrofolate + Glycine + H2O <=> Tetrahydrofolate + L-Serine (R00945, EC 2.1.2.1). Catalysed by glycine hydroxymethyltransferase: 104886493, 104889778, 104887957, 104897800, 104896715.
(7) L-Serine + Glyoxylate <=> Hydroxypyruvate + Glycine (R00588, EC 2.6.1.45). Catalysed by alanine-glyoxylate transaminase / serine-glyoxylate transaminase / serine-pyruvate transaminase: LOC104890063.
(8) Hydroxypyruvate => D-Glycerate. D-Glycerate + NAD+ <=> Hydroxypyruvate + NADH + H+ (R01388, EC 1.1.1.29, 1.1.1.81). Catalysed by glycerate dehydrogenase: 104903916; glyoxylate/hydroxypyruvate reductase: 104892381, 104884730. Alternatively: D-Glycerate + NADP+ <=> Hydroxypyruvate + NADPH + H+ (R01392, EC 1.1.1.79, 1.1.1.81). Catalysed by glyoxylate/hydroxypyruvate reductase: 104892381, 104884730; glyoxylate/succinic semialdehyde reductase: 104894491, 104899804.
(9) D-Glycerate => 3-Phospho-D-glycerate. ATP + D-Glycerate <=> ADP + 3-Phospho-D-glycerate (R01514, EC 2.7.1.31). Catalysed by D-glycerate 3-kinase: LOC104904633 (104904633).
(10) From the product of step 7: Glycine => Ammonia. Glycine + Tetrahydrofolate + NAD+ <=> 5,10-Methylenetetrahydrofolate + Ammonia + CO2 + NADH + H+ (R01221, EC 1.4.1.27). Catalysed by glycine cleavage system P protein (glycine dehydrogenase): 104884780; dihydrolipoyl dehydrogenase: LOC104888407 (104888407), LOC104889141 (104889141); glycine cleavage system T protein (aminomethyltransferase): LOC104894893 (104894893); glycine cleavage system H protein: 104905967, 104892947.

## Further reactions
* Acetyl-CoA => Acetoacetyl-CoA. 2 Acetyl-CoA <=> CoA + Acetoacetyl-CoA (R00238, EC 2.3.1.9). Catalysed by acetyl-CoA C-acetyltransferase: 104902969, 104891878.
* Formate <=> CO2. Formate + NAD+ <=> H+ + CO2 + NADH (R00519, EC 1.17.1.9). Catalysed by formate dehydrogenase: 104907656.
* Oxalate => Oxalyl-CoA. ATP + Oxalate + CoA <=> AMP + Diphosphate + Oxalyl-CoA (R01558, EC 6.2.1.8). Catalysed by oxalate---CoA ligase: 104888555.
* Glycolate <=> Glyoxylate. Glycolate + NADP+ <=> Glyoxylate + NADPH + H+ (R00465, EC 1.1.1.79). Catalysed by glyoxylate/hydroxypyruvate reductase: 104892381, 104884730; glyoxylate/succinic semialdehyde reductase: 104894491, 104899804.
* Glycolate <=> Glyoxylate. Glycolate + NAD+ <=> Glyoxylate + NADH + H+ (R00717, EC 1.1.1.29). Catalysed by glycerate dehydrogenase: 104903916.
* L-Glutamate => L-Glutamine. ATP + L-Glutamate + Ammonia <=> ADP + Orthophosphate + L-Glutamine (R00253, EC 6.3.1.2). Catalysed by glutamine synthetase: 104883503, 104902584.
* L-Glutamine + 2-Oxoglutarate => L-Glutamate. 2 L-Glutamate + 2 Oxidized ferredoxin <=> L-Glutamine + 2-Oxoglutarate + 2 Reduced ferredoxin + 2 H+ (R00021, EC 1.4.7.1). Catalysed by glutamate synthase (ferredoxin): 104889481.
* Acetate => Acetyl-CoA. ATP + Acetate + CoA <=> AMP + Diphosphate + Acetyl-CoA (R00235, EC 6.2.1.1). Catalysed by acetyl-CoA synthetase: LOC104897088 (104897088); acetate/butyrate---CoA ligase: LOC104888403 (104888403).
* N-Formylderivatives => Formate. Formamide + H2O <=> Formate + Ammonia (R00524, EC 3.5.1.49). Catalysed by formamidase: 104894936.
* N-Formylderivatives => Formate. 10-Formyltetrahydrofolate + H2O <=> Formate + Tetrahydrofolate (R00944, EC 3.5.1.10). Catalysed by formyltetrahydrofolate deformylase: LOC104892764 (104892764).

The pathway described above: Glyoxylate and dicarboxylate metabolism - Beta vulgaris (sugar beet)
KEGG pathway bvg00630
Class: Metabolism > Carbohydrate metabolism

## Modules complete in this genome
* Glyoxylate cycle (M00012)
* Glycine cleavage system (M00621)
